Organism: Paenibacillus psychroresistens. Proteins placed by automatic annotation (unreviewed entries).

Other members. Genes: lspA (EHS13_13365, A0A6B8RJK3), lspA (EHS13_21615, A0A6B8RMN7), lspA (EHS13_29110, A0A6B8RT75)

Pathway: lipoprotein biosynthesis (signal peptide cleavage) (protein modification) in Paenibacillus psychroresistens.
